Organism: Arcobacter nitrofigilis DSM 7299, genome GCF_000092245.1 (Campylobacterota); 17 of 23 orthologous groups of one pathway present.

- AroG2, 3-deoxy-D-arabino-heptulosonate 7-phosphate (DAHP) synthase (COG3200; EC 2.5.1.54): ARNIT_RS14350 (WP_013136649.1, 450 aa)
  D-erythrose 4-phosphate + phosphoenolpyruvate + H2O = 7-phospho-2-dehydro-3-deoxy-D-arabino-heptonate + phosphate
- AroB, 3-dehydroquinate synthetase (COG0337; EC 4.2.3.4): ARNIT_RS07730 (WP_013135351.1, 344 aa)
  7-phospho-2-dehydro-3-deoxy-D-arabino-heptonate = 3-dehydroquinate + phosphate
- AroQ, 3-dehydroquinate dehydratase (COG0757; EC 4.2.1.10): ARNIT_RS03745 (WP_013134561.1, 160 aa)
  3-dehydroquinate = 3-dehydroshikimate + H2O
- AroE, Shikimate 5-dehydrogenase (COG0169; EC 1.1.1.25): ARNIT_RS09285 (WP_013135664.1, 269 aa)
  shikimate + NADP(+) = 3-dehydroshikimate + NADPH + H(+)
- AroK, Shikimate kinase (COG0703; EC 2.7.1.71): ARNIT_RS03210 (WP_013134452.1, 170 aa)
  shikimate + ATP = 3-phosphoshikimate + ADP + H(+)
- AroA, 5-enolpyruvylshikimate-3-phosphate synthase (COG0128; EC 2.5.1.19): ARNIT_RS02460 (WP_013134300.1, 426 aa)
  3-phosphoshikimate + phosphoenolpyruvate = 5-O-(1-carboxyvinyl)-3-phosphoshikimate + phosphate
- AroC, Chorismate synthase (COG0082; EC 4.2.3.5): ARNIT_RS11800 (WP_013136159.1, 357 aa)
  5-O-(1-carboxyvinyl)-3-phosphoshikimate = chorismate + phosphate
- PheA, Chorismate mutase (COG1605; EC 5.4.99.5): ARNIT_RS02150 (WP_013134238.1, 355 aa)
  chorismate = prephenate
- PheA2, Prephenate dehydratase (COG0077; EC 4.2.1.51): ARNIT_RS02150 (WP_013134238.1, 355 aa)
  prephenate + H(+) = 3-phenylpyruvate + CO2 + H2O
- TyrA, Prephenate dehydrogenase (COG0287; EC 1.3.1.12): ARNIT_RS08615 (WP_013135528.1, 276 aa)
  prephenate + NAD(+) = 3-(4-hydroxyphenyl)pyruvate + CO2 + NADH
- TrpE, Anthranilate/para-aminobenzoate synthases component I (COG0147): ARNIT_RS04640 (WP_013134733.1, 469 aa), ARNIT_RS13865 (WP_041660196.1, 318 aa)
- PabA, Anthranilate/para-aminobenzoate synthase component II (glutamine amidotransferase) (COG0512): ARNIT_RS13270 (WP_013136438.1, 189 aa)
- TrpD, Anthranilate phosphoribosyltransferase glycosyltransferase domain (COG0547; EC 2.4.2.18): ARNIT_RS02950 (WP_013134399.1, 298 aa), ARNIT_RS08240 (WP_013135451.1, 327 aa)
  N-(5-phospho-beta-D-ribosyl)anthranilate + diphosphate = 5-phospho-alpha-D-ribose 1-diphosphate + anthranilate
- TrpF, Phosphoribosylanthranilate isomerase (COG0135; EC 5.3.1.24): ARNIT_RS10710 (WP_013135956.1, 196 aa)
  N-(5-phospho-beta-D-ribosyl)anthranilate = 1-(2-carboxyphenylamino)-1-deoxy-D-ribulose 5-phosphate
- TrpC, Indole-3-glycerol phosphate synthase (COG0134; EC 4.1.1.48): ARNIT_RS10630 (WP_013135934.1, 263 aa)
  1-(2-carboxyphenylamino)-1-deoxy-D-ribulose 5-phosphate + H(+) = (1S,2R)-1-C-(indol-3-yl)glycerol 3-phosphate + CO2 + H2O
- TrpA, Tryptophan synthase alpha chain (COG0159; EC 4.2.1.20): ARNIT_RS12240 (WP_013136247.1, 246 aa)
  (1S,2R)-1-C-(indol-3-yl)glycerol 3-phosphate + L-serine = D-glyceraldehyde 3-phosphate + L-tryptophan + H2O
- TrpB, Tryptophan synthase beta chain (COG0133; EC 4.2.1.20): ARNIT_RS04730 (WP_041660335.1, 400 aa), ARNIT_RS08145 (WP_013135432.1, 404 aa)
  (1S,2R)-1-C-(indol-3-yl)glycerol 3-phosphate + L-serine = D-glyceraldehyde 3-phosphate + L-tryptophan + H2O
Not found in this genome: AroGA (COG2876), AroG1 (COG0722), AroD (COG0710), AroK2 (COG1685), AroH (COG4401), TrpB2 (COG1350)

Pathway or system: Aromatic amino acid biosynthesis.
